Organism: Slackia piriformis YIT 12062. Proteins placed by automatic annotation (unreviewed entries).

Sub-pathway: (R)-pantoate from 3-methyl-2-oxobutanoate
Step 2 of 2: 2-dehydropantoate 2-reductase (EC 1.1.1.169). Genes: HMPREF9451_01329 (K0YKM2)
  (R)-pantoate + NADP(+) = 2-dehydropantoate + NADPH + H(+) [RHEA:16233]

Pathway: (R)-pantothenate biosynthesis (cofactor biosynthesis) in Slackia piriformis YIT 12062.
